MapMan bin: Lipid metabolism > fatty acid biosynthesis > plastidial fatty acid synthase (ptFAS) system > ketoacyl-ACP synthase (ptKAS) activities > ketoacyl-ACP synthase III
Species: Calamus simplicifolius
Database: MapMan bin assignment (PLAZA 5.0)
Identifier: 5.1.4.2.3
Parent bin: Lipid metabolism > fatty acid biosynthesis > plastidial fatty acid synthase (ptFAS) system > ketoacyl-ACP synthase (ptKAS) activities

Genes assigned to this bin (3):
- CALSI_Maker00012659
- CALSI_Maker00039697
- CALSI_Maker00049291
